# Pyrimidine metabolism - Candidatus Paraimprobicoccus trichonymphae
KEGG pathway ptrh00240
Organism: Candidatus Paraimprobicoccus trichonymphae (Prokaryotes > Bacteria > Clostridia > Paraimprobicoccus)
Derived from the reference map by orthology, which does not show that the pathway is active here.
Class: Metabolism > Nucleotide metabolism

[Pyrimidine ribonucleotide biosynthesis, UMP => UDP/UTP,CDP/CTP (module M00052, partly present)]
(1) UMP <=> UDP. ATP + UMP <=> ADP + UDP (R00158, EC 2.7.4.22). Catalysed by uridylate kinase: RsTaC01_0405.
(2) UDP <=> UTP. Reaction R00156. No gene is listed for this step.
(3) UTP => CTP. ATP + UTP + Ammonia <=> ADP + Orthophosphate + CTP (R00571, EC 6.3.4.2). Catalysed by CTP synthase: RsTaC01_0501. Alternatively: ATP + UTP + L-Glutamine + H2O <=> ADP + Orthophosphate + CTP + L-Glutamate (R00573, EC 6.3.4.2). Catalysed by CTP synthase: RsTaC01_0501.
(4) CTP <=> CDP. Reaction R00570. No gene is listed for this step.

[Pyrimidine deoxyribonucleotide biosynthesis, UDP => dTTP (module M00938, partly present)]
(1) UDP => dUDP. Reaction R02018. No gene is listed for this step.
(2) dUDP <=> dUTP. Reaction R02331. No gene is listed for this step.
(3) dUTP => dUMP. dUTP + H2O <=> dUMP + Diphosphate (R02100, EC 3.6.1.23). Catalysed by dUTP diphosphatase: RsTaC01_0059.
(4) dUMP => dTMP. 5,10-Methylenetetrahydrofolate + dUMP + NADPH + H+ <=> Tetrahydrofolate + dTMP + NADP+ (R06613, EC 2.1.1.148). Catalysed by thymidylate synthase (FAD): RsTaC01_0695.
(5) dTMP => dTDP. ATP + dTMP <=> ADP + dTDP (R02094, EC 2.7.4.9). Catalysed by dTMP kinase: RsTaC01_0432.
(6) dTDP <=> dTTP. Reaction R02093. No gene is listed for this step.

[Further reactions]
  Uridine <=> Uracil. Uridine + Orthophosphate <=> Uracil + alpha-D-Ribose 1-phosphate (R01876, EC 2.4.2.2). Catalysed by pyrimidine-nucleoside phosphorylase: RsTaC01_0704.
  dUMP => dUDP. ATP + dUMP <=> ADP + dUDP (R02098, EC 2.7.4.9). Catalysed by dTMP kinase: RsTaC01_0432.
  Deoxyuridine => dUMP. ATP + Deoxyuridine <=> ADP + dUMP (R02099, EC 2.7.1.21). Catalysed by thymidine kinase: RsTaC01_0977.
  Deoxyuridine <=> Uracil. Deoxyuridine + Orthophosphate <=> Uracil + 2-Deoxy-D-ribose 1-phosphate (R02484, EC 2.4.2.2). Catalysed by pyrimidine-nucleoside phosphorylase: RsTaC01_0704.
  Thymidine => dTMP. ATP + Thymidine <=> ADP + dTMP (R01567, EC 2.7.1.21). Catalysed by thymidine kinase: RsTaC01_0977.
  Thymidine <=> Thymine + 2-Deoxy-D-ribose 1-phosphate. Thymidine + Orthophosphate <=> Thymine + 2-Deoxy-D-ribose 1-phosphate (R01570, EC 2.4.2.2). Catalysed by pyrimidine-nucleoside phosphorylase: RsTaC01_0704.
  UTP => dUTP. UTP + Formate <=> dUTP + CO2 + H2O (R11635, EC 1.1.98.6). Catalysed by ribonucleoside-triphosphate reductase (formate): RsTaC01_1095.
  Cytosine <=> Cytidine. Cytidine + Orthophosphate <=> Cytosine + alpha-D-Ribose 1-phosphate (R02296, EC 2.4.2.2). Catalysed by pyrimidine-nucleoside phosphorylase: RsTaC01_0704.
  CMP <=> CDP. ATP + CMP <=> ADP + CDP (R00512, EC 2.7.4.25). Catalysed by CMP/dCMP kinase: RsTaC01_0602.
  dCMP <=> dCDP. ATP + dCMP <=> ADP + dCDP (R01665, EC 2.7.4.25). Catalysed by CMP/dCMP kinase: RsTaC01_0602.
  CTP => dCTP. CTP + Formate <=> dCTP + CO2 + H2O (R11636, EC 1.1.98.6). Catalysed by ribonucleoside-triphosphate reductase (formate): RsTaC01_1095.
